all-trans-farnesol biosynthesis

Organism: Zea mays Tzi8
Source: MaizeGDB_E2P2_Tzi8 E2P2 pathway table (computationally predicted pathway/genome database)

Steps:
1. 3-methylbut-3-en-1-yl diphosphate <=> prenyl diphosphate (EC 5.3.3.2; IPPISOM-RXN)
   enzyme: isopentenyl-diphosphate Delta-isomerase, encoded by Zm00042ab200540, Zm00042ab301460, Zm00042ab338940, Zm00042ab365650
   follows step 2
2. prenyl diphosphate + 3-methylbut-3-en-1-yl diphosphate => geranyl diphosphate + diphosphate (EC 2.5.1.1; GPPSYN-RXN)
   enzyme: dimethylallyltranstransferase, encoded by Zm00042ab110640, Zm00042ab340840
3. geranyl diphosphate + 3-methylbut-3-en-1-yl diphosphate => (2E,6E)-farnesyl diphosphate + diphosphate (EC 2.5.1.10; FPPSYN-RXN)
   enzyme: (2E,6E)-farnesyl diphosphate synthase, encoded by Zm00042ab110640, Zm00042ab160660, Zm00042ab340840, Zm00042ab358310, Zm00042ab377880
4. (2E,6E)-farnesyl diphosphate + H2O => (2E,6E)-farnesol + diphosphate (EC 3.1.7.6; RXN-8617)
   no enzyme is linked to this step in the database

Genes (9): Zm00042ab200540, Zm00042ab301460, Zm00042ab338940, Zm00042ab365650, Zm00042ab110640, Zm00042ab340840, Zm00042ab160660, Zm00042ab358310, Zm00042ab377880

Identifier: PWY-6859
Synonyms: trans,trans-farnesol biosynthesis
Pathway class: Sesquiterpenoid Biosynthesis
Evidence in the reference record: computational

Summary (from the reference record of this pathway):
Background There is growing interest in biologically produced compounds with properties similar to petroleum-derived diesel. Isoprenoid compounds are suitable for direct substitution of diesel fuels or as additives to improve the cetane number of diesel blends (cetane number is a measurement of the combustion quality of of diesel fuels, it is analagous to the octane number for gasoline). Biodiesel has both disadvantages and advantages compared to petroleum diesel. The disadvantages include biodiesel having poorer cold weather characteristics, producing higher nitrous oxide emissions and a greater ability to oxidize. The advantages include biodiesel being derived from a renewable source, having a lower sulfur content and hence lower oxidized sulfur emissions, increased lubricity and lower carbon monoxide emssions. Isoprenoid compounds are derived from isopentenyl pyrophosphate (IPP) and dimethyl alleyl diphosphate (DMAPP). These two compounds can be derived from two distinct pathways: the mevalonate pathway I (MVA) and the methylerythritol phosphate pathway (MEP), also known as deoxyxylulose pathway. Energetically, the MVA pathway is more favorable than the MEP pathway as illustrated by the following stoichiometry: MVA pathway: 1.5 glucose ---> IPP + 4CO2 + 8 [H] MEP pathway: 1 glucose ---> 3 ATP + 2[H] ---> IPP + CO2 + ADP The MVA pathway does not require an input of ATP and generates protons which can be used to generate ATP. When engineering microbes to overproduce certain isoprenoid compounds, it is important to consider the energetics of these two pathways. About this Pathway "Isopentenyl diphosphate (IPP) and dimethylallyl diphosphate (DMAPP) are both derived from either the MVA or MEP pathways. These compounds are precursors to E,E farnesyl diphosphate, an intermediate in farnesol biosynthesis. Farnesol is a putative diesel fuel [PMID 16484724]. A soluble form of phosphatase was identified in Saccharomyces cerevisiae, which is capable of converting farnesyl diphosphate (FPP) to E,E-farnesol [PMID 16484724]. N-terminal sequence analysis of the purified FPP phosphatase revealed it was a truncated form of alkaline phosphatase, Pho8 lacking 62 amino acids from the N-terminus. FPP can also be converted to farnesane, another valuable diesel fuel, but this does not occur naturally in a biological system.
